Amino sugar and nucleotide sugar metabolism - Bacteroides pectinophilus
KEGG pathway bpen00520
Organism: Bacteroides pectinophilus (Prokaryotes > Bacteria > Clostridia > unclassified Eubacteriales)
Genes are placed on KEGG's reference pathway by orthology. The organism may not use every step.
Class: Metabolism > Glycan biosynthesis and metabolism

[UDP-Galf biosynthesis, UDP-Glc => UDP-Galf (module M01004, complete in this genome)]
1) UDP-glucose <=> UDP-alpha-D-galactose (R00291, EC 5.1.3.2). Catalysed by UDP-glucose 4-epimerase: NQ488_00440, galE (NQ488_12995).
2) UDP-alpha-D-galactose <=> UDP-alpha-D-galactofuranose (R00505, EC 5.4.99.9). Catalysed by UDP-galactopyranose mutase: glf (NQ488_00510).

[UDP-MurNAc biosynthesis, Fru-6P => UDP-MurNAc (module M00995, partly present)]
1) D-Fructose 6-phosphate => D-Glucosamine 6-phosphate. L-Glutamine + D-Fructose 6-phosphate <=> L-Glutamate + D-Glucosamine 6-phosphate (R00768, EC 2.6.1.16). Catalysed by glutamine---fructose-6-phosphate transaminase (isomerizing): glmS (NQ488_09120).
2) D-Glucosamine 6-phosphate <=> alpha-D-Glucosamine 1-phosphate. alpha-D-Glucosamine 1-phosphate <=> D-Glucosamine 6-phosphate (R02060, EC 5.4.2.10). Catalysed by phosphoglucosamine mutase: glmM (NQ488_13455).
3) alpha-D-Glucosamine 1-phosphate => N-Acetyl-alpha-D-glucosamine 1-phosphate. Acetyl-CoA + alpha-D-Glucosamine 1-phosphate <=> CoA + N-Acetyl-alpha-D-glucosamine 1-phosphate (R05332, EC 2.3.1.157). Catalysed by glucosamine-1-phosphate N-acetyltransferase: NQ488_09115.
4) N-Acetyl-alpha-D-glucosamine 1-phosphate => UDP-N-acetyl-alpha-D-glucosamine. Reaction R00416. No gene is listed for this step.
5) UDP-N-acetyl-alpha-D-glucosamine => UDP-N-acetyl-3-(1-carboxyvinyl)-D-glucosamine. Phosphoenolpyruvate + UDP-N-acetyl-alpha-D-glucosamine <=> UDP-N-acetyl-3-(1-carboxyvinyl)-D-glucosamine + Orthophosphate (R00660, EC 2.5.1.7). Catalysed by UDP-N-acetylglucosamine 1-carboxyvinyltransferase: murA (NQ488_09165), NQ488_14070.
6) UDP-N-acetyl-3-(1-carboxyvinyl)-D-glucosamine => UDP-N-acetylmuramate. UDP-N-acetylmuramate + NAD+ <=> UDP-N-acetyl-3-(1-carboxyvinyl)-D-glucosamine + NADH + H+ (R03191, EC 1.3.1.98). Catalysed by UDP-N-acetylmuramate dehydrogenase: murB (NQ488_03265). Alternatively: UDP-N-acetylmuramate + NADP+ <=> UDP-N-acetyl-3-(1-carboxyvinyl)-D-glucosamine + NADPH + H+ (R03192, EC 1.3.1.98). Catalysed by UDP-N-acetylmuramate dehydrogenase: murB.

[UDP-Glc biosynthesis, Glc => UDP-Glc (module M00549, partly present)]
1) alpha-D-Glucose => alpha-D-Glucose 6-phosphate. ATP + alpha-D-Glucose <=> ADP + alpha-D-Glucose 6-phosphate (R01786, EC 2.7.1.2). Catalysed by glucokinase: NQ488_03260.
2) alpha-D-Glucose 6-phosphate <=> D-Glucose 1-phosphate. D-Glucose 1-phosphate <=> alpha-D-Glucose 6-phosphate (R00959, EC 5.4.2.2). Catalysed by phosphoglucomutase: NQ488_02915.
3) D-Glucose 1-phosphate <=> UDP-glucose. Reaction R00289. No gene is listed for this step.

[Further reactions]
* UDP-glucose => UDP-glucuronate. UDP-glucose + H2O + 2 NAD+ <=> UDP-glucuronate + 2 NADH + 2 H+ (R00286, EC 1.1.1.22). Catalysed by UDPglucose 6-dehydrogenase: NQ488_00465.
* D-Mannose 1-phosphate <=> GDP-mannose. GTP + D-Mannose 1-phosphate <=> Diphosphate + GDP-mannose (R00885, EC 2.7.7.13). Catalysed by mannose-1-phosphate guanylyltransferase: NQ488_00265.
* UDP-N-acetyl-alpha-D-glucosamine <=> UDP-N-acetyl-D-mannosamine (R00420, EC 5.1.3.14). Catalysed by UDP-N-acetylglucosamine 2-epimerase (non-hydrolysing): wecB (NQ488_09055).
* alpha-D-Glucose 6-phosphate <=> beta-D-Fructose 6-phosphate (R02740, EC 5.3.1.9). Catalysed by glucose-6-phosphate isomerase: NQ488_13220.
* alpha-D-Glucose 6-phosphate <=> D-Fructose 6-phosphate (R13199, EC 5.3.1.9). Catalysed by glucose-6-phosphate isomerase: NQ488_13220.
* D-Glucose 1-phosphate <=> ADP-glucose. ATP + D-Glucose 1-phosphate <=> Diphosphate + ADP-glucose (R00948, EC 2.7.7.27). Catalysed by glucose-1-phosphate adenylyltransferase: NQ488_00875, glgD (NQ488_00880).
* D-Glucose 1-phosphate <=> CDP-glucose. CTP + D-Glucose 1-phosphate <=> Diphosphate + CDP-glucose (R00956, EC 2.7.7.33). Catalysed by glucose-1-phosphate cytidylyltransferase: rfbF (NQ488_00800).
* D-Glucose 1-phosphate => dTDP-glucose. dTTP + D-Glucose 1-phosphate <=> Diphosphate + dTDP-glucose (R02328, EC 2.7.7.24). Catalysed by glucose-1-phosphate thymidylyltransferase: rfbA (NQ488_00195).
* 1,4-beta-D-Xylan => D-Xylose. D-Xylose + 1,4-beta-D-Xylan <=> 1,4-beta-D-Xylan + H2O (R01433, EC 3.2.1.37). Catalysed by xylan 1,4-beta-xylosidase: NQ488_11810.
* UDP-L-arabinose <=> UDP-L-arabinofuranose (R09009, EC 5.4.99.9). Catalysed by UDP-galactopyranose mutase: glf.

[Modules complete in this genome]
* UDP-Galf biosynthesis, UDP-Glc => UDP-Galf (M01004)
